Pathway: Alanine, aspartate and glutamate metabolism - Streptomyces ferrugineus
KEGG pathway sfeu00250
Organism: Streptomyces ferrugineus (Prokaryotes > Bacteria > Actinomycetota > Streptomyces)
Genes are placed on KEGG's reference pathway by orthology. The organism may not use every step.
Only part of this genome's gene assignments is listed here.
Class: Metabolism > Amino acid metabolism

## GABA (gamma-Aminobutyrate) shunt (module M00027, complete in this genome)
Step 1: L-Glutamate => 4-Aminobutanoate. L-Glutamate <=> 4-Aminobutanoate + CO2 (R00261, EC 4.1.1.15). Catalysed by glutamate decarboxylase: IM697_42235.
Step 2: 4-Aminobutanoate <=> Succinate semialdehyde. 4-Aminobutanoate + 2-Oxoglutarate <=> Succinate semialdehyde + L-Glutamate (R01648, EC 2.6.1.19). Catalysed by 4-aminobutyrate aminotransferase: IM697_30660, IM697_31150; 4-aminobutyrate aminotransferase / (S)-3-amino-2-methylpropionate transaminase / 5-aminovalerate transaminase: gabT (IM697_34905).
Step 3: Succinate semialdehyde => Succinate. Succinate semialdehyde + NAD+ + H2O <=> Succinate + NADH + H+ (R00713, EC 1.2.1.16). Catalysed by succinate-semialdehyde dehydrogenase / glutarate-semialdehyde dehydrogenase: IM697_17000, IM697_30650, IM697_30720, IM697_40210. Alternatively: Succinate semialdehyde + NADP+ + H2O <=> Succinate + NADPH + H+ (R00714, EC 1.2.1.16, 1.2.1.79). Catalysed by succinate-semialdehyde dehydrogenase / glutarate-semialdehyde dehydrogenase: IM697_17000, IM697_30650, IM697_30720, IM697_40210.

## Further reactions
L-Glutamate <=> Ammonia + 2-Oxoglutarate. L-Glutamate + NAD+ + H2O <=> 2-Oxoglutarate + Ammonia + NADH + H+ (R00243, EC 1.4.1.2, 1.4.1.3). Catalysed by glutamate dehydrogenase (NAD(P)+): IM697_21860, IM697_23200, IM697_28395; glutamate dehydrogenase: IM697_06060.
L-Glutamate <=> Ammonia + 2-Oxoglutarate. L-Glutamate + NADP+ + H2O <=> 2-Oxoglutarate + Ammonia + NADPH + H+ (R00248, EC 1.4.1.13, 1.4.1.3). Catalysed by glutamate dehydrogenase (NAD(P)+): IM697_21860, IM697_23200, IM697_28395; glutamate synthase (NADPH) large chain: gltB (IM697_11775); glutamate synthase (NADPH) small chain: IM697_11780, IM697_12175.
L-Glutamine + 2-Oxoglutarate => L-Glutamate. 2 L-Glutamate + NADP+ <=> L-Glutamine + 2-Oxoglutarate + NADPH + H+ (R00114, EC 1.4.1.13). Catalysed by glutamate synthase (NADPH) large chain: gltB; glutamate synthase (NADPH) small chain: IM697_11780, IM697_12175.
L-Glutamate => L-Glutamine. ATP + L-Glutamate + Ammonia <=> ADP + Orthophosphate + L-Glutamine (R00253, EC 6.3.1.2). Catalysed by glutamine synthetase: glnA (IM697_10625), IM697_10805, glnA (IM697_10850), IM697_14525, IM697_27580.
L-Glutamine => Ammonia + L-Glutamate. L-Glutamine + H2O <=> L-Glutamate + Ammonia (R00256, EC 3.5.1.2, 6.3.5.5). Catalysed by glutaminase: IM697_26700; carbamoyl-phosphate synthase large subunit: carB (IM697_15255); carbamoyl-phosphate synthase small subunit: carA (IM697_15250); phosphoribosylformylglycinamidine synthase subunit PurQ / glutaminase: purQ (IM697_02290).
L-Glutamine => Carbamoyl phosphate. 2 ATP + L-Glutamine + HCO3- + H2O <=> 2 ADP + Orthophosphate + L-Glutamate + Carbamoyl phosphate (R00575, EC 6.3.5.5). Catalysed by carbamoyl-phosphate synthase large subunit: carB; carbamoyl-phosphate synthase small subunit: carA.
L-Glutamine => D-Glucosamine 6-phosphate. L-Glutamine + D-Fructose 6-phosphate <=> L-Glutamate + D-Glucosamine 6-phosphate (R00768, EC 2.6.1.16). Catalysed by glutamine---fructose-6-phosphate transaminase (isomerizing): glmS (IM697_07175), IM697_37415, glmS (IM697_40445).
L-Glutamine => 5-Phosphoribosylamine. 5-Phosphoribosylamine + Diphosphate + L-Glutamate <=> L-Glutamine + 5-Phospho-alpha-D-ribose 1-diphosphate + H2O (R01072, EC 2.4.2.14). Catalysed by amidophosphoribosyltransferase: IM697_02315.
(S)-1-Pyrroline-5-carboxylate <=> L-Glutamate. (S)-1-Pyrroline-5-carboxylate + NAD+ + 2 H2O <=> L-Glutamate + NADH + H+ (R00707, EC 1.2.1.88). Catalysed by 1-pyrroline-5-carboxylate dehydrogenase: pruA (IM697_35660).
(S)-1-Pyrroline-5-carboxylate <=> L-Glutamate. (S)-1-Pyrroline-5-carboxylate + NADP+ + 2 H2O <=> L-Glutamate + NADPH + H+ (R00708, EC 1.2.1.88). Catalysed by 1-pyrroline-5-carboxylate dehydrogenase: pruA.
L-Alanine <=> Pyruvate. L-Alanine + 2-Oxoglutarate <=> Pyruvate + L-Glutamate (R00258, EC 2.6.1.2). Catalysed by alanine-synthesizing transaminase: IM697_31585, IM697_38930.
Pyruvate => L-Alanine. L-Alanine + NAD+ + H2O <=> Pyruvate + Ammonia + NADH + H+ (R00396, EC 1.4.1.1). Catalysed by alanine dehydrogenase: ald (IM697_13505).
L-Aspartate <=> Oxaloacetate. L-Aspartate + 2-Oxoglutarate <=> Oxaloacetate + L-Glutamate (R00355, EC 2.6.1.1). Catalysed by aspartate aminotransferase: IM697_40855.
L-Aspartate => Oxaloacetate. L-Aspartate + H2O + Oxygen <=> Oxaloacetate + Ammonia + Hydrogen peroxide (R00357, EC 1.4.3.16). Catalysed by L-aspartate oxidase: IM697_42070.
L-Aspartate => Fumarate. L-Aspartate <=> Fumarate + Ammonia (R00490, EC 4.3.1.1). Catalysed by aspartate ammonia-lyase: aspA (IM697_26705), aspA (IM697_30570).
L-Aspartate <=> L-Asparagine. ATP + L-Aspartate + L-Glutamine + H2O <=> AMP + Diphosphate + L-Asparagine + L-Glutamate (R00578, EC 6.3.5.4). Catalysed by asparagine synthase (glutamine-hydrolysing): IM697_00365, asnB (IM697_17520), asnB (IM697_33550), asnB (IM697_42550).
L-Aspartate => N6-(1,2-Dicarboxyethyl)-AMP. GTP + IMP + L-Aspartate <=> GDP + Orthophosphate + N6-(1,2-Dicarboxyethyl)-AMP (R01135, EC 6.3.4.4). Catalysed by adenylosuccinate synthase: IM697_43555.
N6-(1,2-Dicarboxyethyl)-AMP => Fumarate. N6-(1,2-Dicarboxyethyl)-AMP <=> Fumarate + AMP (R01083, EC 4.3.2.2). Catalysed by adenylosuccinate lyase: IM697_16720.
L-Aspartate => N-Carbamoyl-L-aspartate. Carbamoyl phosphate + L-Aspartate <=> Orthophosphate + N-Carbamoyl-L-aspartate (R01397, EC 2.1.3.2). Catalysed by aspartate carbamoyltransferase catalytic subunit: IM697_15235.
L-Aspartate => N-(L-Arginino)succinate. ATP + L-Citrulline + L-Aspartate <=> AMP + Diphosphate + N-(L-Arginino)succinate (R01954, EC 6.3.4.5). Catalysed by argininosuccinate synthase: argG (IM697_33270).
N-(L-Arginino)succinate => Fumarate. N-(L-Arginino)succinate <=> Fumarate + L-Arginine (R01086, EC 4.3.2.1). Catalysed by argininosuccinate lyase: argH (IM697_14730).

## Modules complete in this genome
GABA (gamma-Aminobutyrate) shunt (M00027)
